Insect hormone biosynthesis in Oryza sativa subsp. japonica
Subsystem of Path2Models BMID000000141346, a genome-scale metabolic model of Oryza sativa subsp. japonica. It holds 3 reactions and 2 genes.
The model assigns no subsystems; reactions are grouped by the KEGG pathway of their KEGG reaction, so a group may be only a fragment of its pathway. Arrows are two-way because the pipeline did not curate directions.

- H(+) + NADPH + cholesta-5,7-dien-3beta-ol <=> cholesterol + NADP(+) in the intracellular. Cholesterol:NADP+ delta7-oxidoreductase (EC 1.3.1.21), encoded by LOC4329318.
- H(+) + (2E,6E)-farnesal + NADPH <=> (2E,6E)-farnesol + NADP(+) in the intracellular. 2-trans,6-trans-farnesol:NADP+ 1-oxidoreductase (EC 1.1.1.216), encoded by LOC9269735.
- Farnesol <=> Farnesal in the intracellular. R08145, encoded by LOC9269735.